Prephenate biosynthesis in Halanaerobium praevalens DSM 2228

Class: Metabolic intermediate biosynthesis. Proteins placed by automatic annotation (unreviewed entries).

Sub-pathway: prephenate from chorismate
Step 1 of 1: chorismate mutase (EC 5.4.99.5). Genes: Hprae_0781 (E3DQW0)
  chorismate = prephenate [RHEA:13897]
